Protein biosynthesis > ribosome biogenesis > large ribosomal subunit (LSU) > LSU proteome > component RPL24
Phyllostachys edulis, MapMan bin assignment (PLAZA 5.0)

Identifier: 17.1.2.1.25
Parent bin: Protein biosynthesis > ribosome biogenesis > large ribosomal subunit (LSU) > LSU proteome

Genes assigned to this bin (2):
- PH02Gene36419
- PH02Gene49328
